7,8-dihydroneopterin triphosphate biosynthesis in Pseudobdellovibrio exovorus JSS

Class: Cofactor biosynthesis. Proteins placed by automatic annotation (unreviewed entries).

Sub-pathway: 7,8-dihydroneopterin triphosphate from GTP
Step 1 of 1: GTP cyclohydrolase I (EC 3.5.4.16). Genes: folE (A11Q_951, M4V705)
  GTP + H2O = 7,8-dihydroneopterin 3'-triphosphate + formate + H(+) [RHEA:17473]
